EMBL GEMs Buchnera aphidicola str Sg Schizaphis graminum: Transport
Organism: Buchnera aphidicola str Sg Schizaphis graminum
29 reactions and 8 genes.
The model file names no subsystems; reactions are grouped by the subsystem or pathway that their identifiers have in BiGG, VMH, KEGG or MetaCyc, so a group may be only a fragment of its pathway.

- 4-Aminobenzoate [extracellular space] ⇌ 4-Aminobenzoate [cytosol]. 4 aminobenzoate extracellular to cytosol, no gene assigned.
- Phosphoenolpyruvate [cytosol] + N-Acetyl-D-glucosamine [extracellular space] → N-Acetyl-D-glucosamine 6-phosphate [cytosol] + Pyruvate [cytosol]. N-Acetyl-D-glucosamine transport via PEP:Pyr PTS, encoded by WP_011053597.1 and WP_011053598.1 and WP_011053599.1 and WP_011053865.1.
- Putrescine [cytosol] + Agmatine [periplasm] ⇌ Agmatine [cytosol] + Putrescine [periplasm]. Agmatine/putrescine antiporter (periplasm), no gene assigned.
- AMP [extracellular space] + H+ [extracellular space] ⇌ AMP [cytosol] + H+ [cytosol]. AMP transport inout via proton symport, no gene assigned.
- L-Arabinose [extracellular space] + H+ [extracellular space] ⇌ L-Arabinose [cytosol] + H+ [cytosol]. L-arabinose transport via proton symport, no gene assigned.
- L-Aspartate [extracellular space] + H+ [extracellular space] ⇌ L-Aspartate [cytosol] + H+ [cytosol]. L aspartate reversible transport via proton symport, no gene assigned.
- CMP [extracellular space] + H+ [extracellular space] ⇌ CMP [cytosol] + H+ [cytosol]. CMP transport inout via proton symport, no gene assigned.
- CoA [extracellular space] ⇌ CoA [cytosol]. COAt, no gene assigned.
- Co2+ [cytosol] ⇌ Co2+ [extracellular space]. Cobalt (Co+2) transport via diffusion (extracellular to cytoplasm), no gene assigned.
- D-Alanine [extracellular space] + H+ [extracellular space] ⇌ D-Alanine [cytosol] + H+ [cytosol]. D-alanine transport via proton symport, no gene assigned.
- Dodecanoate (n-C12:0) [periplasm] + H+ [periplasm] → Dodecanoate (n-C12:0) [cytosol] + H+ [cytosol]. Dodecanoate transport via proton symport, no gene assigned.
- ATP [cytosol] + H2O [cytosol] + Fe2+ [extracellular space] → ADP [cytosol] + Fe2+ [cytosol] + H+ [cytosol] + Phosphate [cytosol]. Iron (II) transport via ABC system, encoded by WP_011053774.1 or WP_011053895.1.
- H+ [extracellular space] + Folate [extracellular space] ⇌ H+ [cytosol] + Folate [cytosol]. Folate transport via proton simport, no gene assigned.
- Fumarate [cytosol] + H+ [extracellular space] → H+ [cytosol] + Fumarate [extracellular space]. FUMt3, no gene assigned.
- D-Galacturonate [extracellular space] + H+ [extracellular space] ⇌ D-Galacturonate [cytosol] + H+ [cytosol]. D-galacturonate transport via proton symport, reversible, no gene assigned.
- Phosphoenolpyruvate [cytosol] + D-Glucose [extracellular space] → D-Glucose 6-phosphate [cytosol] + Pyruvate [cytosol]. D-glucose transport via PEP:Pyr PTS, encoded by WP_011053597.1 and WP_011053598.1 and WP_011053599.1 and WP_011053865.1.
- Glycine betaine [extracellular space] + H+ [extracellular space] ⇌ Glycine betaine [cytosol] + H+ [cytosol]. Glycine betaine transport via proton symport, reversible, no gene assigned.
- L-gulonate [extracellular space] ⇌ L-gulonate [periplasm]. L-gulonate transport, encoded by WP_011053867.1.
- H+ [periplasm] + Hexadecanoate (n-C16:0) [periplasm] → H+ [cytosol] + Hexadecanoate (n-C16:0) [cytosol]. Hexadecanoate transport via proton symport, no gene assigned.
- H+ [extracellular space] + Myo-Inositol [extracellular space] ⇌ H+ [cytosol] + Myo-Inositol [cytosol]. Inositol transport in via proton symport, no gene assigned.
- H+ [periplasm] + L-Malate [periplasm] ⇌ H+ [cytosol] + L-Malate [cytosol]. Malate transport via diffusion (periplasm to cytosol), no gene assigned.
- Phosphoenolpyruvate [cytosol] + D-Mannitol [extracellular space] → D-Mannitol 1-phosphate [cytosol] + Pyruvate [cytosol]. Mannitol transport via PEP:Pyr PTS, encoded by WP_011053598.1 and WP_011053599.1 and WP_011054056.1.
- ATP [cytosol] + H2O [cytosol] + Nickel [extracellular space] → ADP [cytosol] + H+ [cytosol] + Nickel [cytosol] + Phosphate [cytosol]. Nickel transport via ABC system (EC 3.6.3.24), no gene assigned.
- H+ [periplasm] + Octadecanoate (n-C18:0) [periplasm] → H+ [cytosol] + Octadecanoate (n-C18:0) [cytosol]. Octadecanoate transport via proton symport, no gene assigned.
- H+ [periplasm] + Octadecenoate (n-C18:1) [periplasm] → H+ [cytosol] + Octadecenoate (n-C18:1) [cytosol]. Octadecenoate transport via proton symport, no gene assigned.
- 3 Sodium [extracellular space] + Phosphate [extracellular space] → 3 Sodium [cytosol] + Phosphate [cytosol]. Phosphate transport in/out via three Na+ symporter, no gene assigned.
- Quinate [extracellular space] ⇌ Quinate [periplasm]. QUINtex, no gene assigned.
- Sulfur [extracellular space] ⇌ Sulfur [cytosol]. Sulfur diffusion, spontaneous (no gene).
- H+ [extracellular space] + L-Tyrosine [extracellular space] ⇌ H+ [cytosol] + L-Tyrosine [cytosol]. L tyrosine reversible transport via proton symport, no gene assigned.